Proline biosynthesis V (from arginine)

Organism: Dioscorea rotundata
Source: Plant Reactome R-DRO-1119318; GO: L-proline biosynthetic process (GO:0055129)

Inferred computationally, by protein orthology, from the curated rice pathway; names of forms and residue numbers follow that pathway's proteins.

Parent pathway: Amino acid biosynthesis

Steps, following the curated links (steps without a link are placed after those that make their inputs):

Step 1. ornithine carbamoyltransferase
Inputs: L-Cit + Pi
Outputs: L-Orn + CAP
Location: cytosol
Enzyme or catalyst: LOC120280995, ornithine carbamoyltransferase activity (EC 2.1.3.3)
Where:
  L-Cit = L-citrulline zwitterion
  L-Orn = L-ornithinium(1+)
  CAP = carbamoyl phosphate(2-)
Follows, from another pathway: Synthesis of L-Ornithine catalyzed by deacetylase (in Arginine biosynthesis); arginase (in Citrulline biosynthesis)
Next: step 2
Leads on, in another pathway, to: ornithine aminotransferase (L-glutamate-5-semialdehyde to L-ornithine) (in Citrulline biosynthesis)

Step 2. ornithine aminotransferase
Inputs: L-Orn + 2OG
Outputs: L-Glu5S + L-Glu
Location: cytosol
Enzyme or catalyst: LOC120267486, L-ornithine transaminase activity (EC 2.6.1.13)
Where:
  2OG = 2-oxoglutarate(2-)
  L-Glu5S = L-glutamic 5-semialdehyde zwitterion
  L-Glu = L-glutamate(1-)
Follows, from another pathway: arginase (in Citrulline biosynthesis); glutamate-5-semialdehyde dehydrogenase (in Citrulline biosynthesis)
Next: step 1
Leads on, in another pathway, to: ornithine carbamoyltransferase (L-ornithine to L-citrulline) (in Citrulline biosynthesis)

Step 3. pyrroline-5-carboxylate reductase
Inputs: 1PYR-5COOH + NAD(P)H + H+
Outputs: L-Pro + NAD(P)+
Location: cytosol
Enzyme or catalyst: LOC120265606, pyrroline-5-carboxylate reductase activity (EC 1.5.1.2)
Where:
  1PYR-5COOH = (S)-1-pyrroline-5-carboxylate
  NAD(P)H = any of NADH, NADPH
  L-Pro = L-proline zwitterion
  NAD(P)+ = any of NAD+, NADP+

Participating genes (3): LOC120265606, LOC120267486, LOC120280995